Organism: Salipiger abyssi. Proteins placed by automatic annotation (unreviewed entries).

Sub-pathway: 3,4-dihydroxybenzoate from 3-dehydroquinate
Step 2 of 2: 3-dehydroshikimate dehydratase (EC 4.2.1.118). Genes: Ga0080574_TMP2876 (A0A1P8UUZ8)
  3-dehydroshikimate = 3,4-dihydroxybenzoate + H2O [RHEA:24848]

Pathway: 3,4-dihydroxybenzoate biosynthesis (aromatic compound metabolism) in Salipiger abyssi.
